Organism: Trifolium pratense
Source: MapMan bin assignment (PLAZA 5.0)

Genes assigned to this bin (37):
TPR.G15260, TPR.G15850, TPR.G15984, TPR.G16510, TPR.G16871, TPR.G16891, TPR.G16898, TPR.G16899, TPR.G18455, TPR.G18877, TPR.G19800, TPR.G20768, TPR.G22608, TPR.G22963, TPR.G24116, TPR.G31735, TPR.G32333, TPR.G32353, TPR.G32357, TPR.G33751, TPR.G34825, TPR.G34827, TPR.G34829, TPR.G34836, TPR.G37466,
TPR.G38876, TPR.G4, TPR.G40453, TPR.G5838, TPR.G6403, TPR.G6434, TPR.G6447, TPR.G6451, TPR.G6940, TPR.G6967, TPR.G7036, TPR.G8613

MapMan bin: Protein modification > phosphorylation > TKL protein kinase superfamily > protein kinase (L-lectin)
Identifier: 18.4.1.19
Parent bin: Protein modification > phosphorylation > TKL protein kinase superfamily
